One subsystem of Path2Models BMID000000142314, a genome-scale metabolic model of Candidatus Methylomirabilis oxyfera: 20 reactions and 18 genes.
The model assigns no subsystems; reactions are grouped by the KEGG pathway of their KEGG reaction, so a group may be only a fragment of its pathway. Arrows are two-way because the pipeline did not curate directions.

1. D-fructose-1,6-bisphosphate D-glyceraldehyde-3-phosphate-lyase (glycerone-phosphate-forming), EC 4.1.2.13
   D-fructofuranose 1,6-bisphosphate(4-) <-> D-glyceraldehyde 3-phosphate + glycerone phosphate  (intracellular)
   Genes: DAMO_0175
   KEGG R01068, R01070

2. Sedoheptulose-7-phosphate:D-glyceraldehyde-3-phosphate glycolaldehyde transferase, EC 2.2.1.1
   sedoheptulose 7-phosphate(2-) + D-glyceraldehyde 3-phosphate <-> D-xylulose 5-phosphate(2-) + D-ribose 5-phosphate  (intracellular)
   Genes: DAMO_2651
   KEGG R01641

3. ATP:D-ribose-5-phosphate diphosphotransferase, EC 2.7.6.1
   H(+) + AMP + 5-phosphoribosyl diphosphate <-> ATP + D-ribose 5-phosphate  (intracellular)
   Genes: DAMO_0507
   KEGG R01049

4. ATP:D-ribose 5-phosphotransferase, EC 2.7.1.15
   H(+) + ADP + D-ribose 5-phosphate <-> ATP + beta-D-ribose  (intracellular)
   Genes: DAMO_2804
   KEGG R01051

5. D-ribose-5-phosphate aldose-ketose-isomerase, EC 5.3.1.20, 5.3.1.6
   D-ribulose 5-phosphate(2-) <-> D-ribose 5-phosphate  (intracellular)
   Genes: DAMO_2164
   KEGG R01056

6. D-Ribose 1,5-phosphomutase, EC 5.4.2.2, 5.4.2.7
   alpha-D-ribose 1-phosphate(2-) <-> D-ribose 5-phosphate  (intracellular)
   Genes: DAMO_1547
   KEGG R01057

7. D-Ribulose-5-phosphate 3-epimerase, EC 5.1.3.1
   D-xylulose 5-phosphate(2-) <-> D-ribulose 5-phosphate(2-)  (intracellular)
   Genes: DAMO_0176
   KEGG R01529

8. 6-phospho-D-gluconate:NADP+ 2-oxidoreductase (decarboxylating), EC 1.1.1.-, 1.1.1.44
   CO(2) + D-ribulose 5-phosphate(2-) + NADPH <-> 6-phosphonatooxy-D-gluconate + NADP(+)  (intracellular)
   Genes: DAMO_0487
   KEGG R01528

9. 6-Phospho-D-glucono-1,5-lactone lactonohydrolase, EC 3.1.1.31
   H2O + 6-O-phosphono-D-glucono-1,5-lactone <-> H(+) + 6-phosphonatooxy-D-gluconate  (intracellular)
   Genes: DAMO_0485
   KEGG R02035

10. D-glucose-6-phosphate:NADP+ 1-oxidoreductase, EC 1.1.1.49
   H(+) + 6-O-phosphono-D-glucono-1,5-lactone + NADPH <-> NADP(+) + beta-D-glucose 6-phosphate(2-)  (intracellular)
   Genes: DAMO_0486
   KEGG R00835, R02736

11. alpha-D-Glucose 6-phosphate ketol-isomerase, EC 5.1.3.15, 5.3.1.9
   alpha-D-glucose 6-phosphate(2-) <-> beta-D-glucose 6-phosphate(2-)  (intracellular)
   Genes: DAMO_0488
   KEGG R02739

12. D-glyceraldehyde 3-phosphate:NADP+ oxidoreductase, EC 1.2.1.9
   H2O + NADP(+) + D-glyceraldehyde 3-phosphate <-> 2 H(+) + 3-phospho-D-glycerate + NADPH  (intracellular)
   Genes: DAMO_2797
   KEGG R01058

13. D-Fructose 6-phosphate:D-glyceraldehyde-3-phosphate glycolaldehyde transferase, EC 2.2.1.1
   D-xylulose 5-phosphate(2-) + D-erythrose 4-phosphate(2-) <-> D-glyceraldehyde 3-phosphate + beta-D-fructofuranose 6-phosphate(2-)  (intracellular)
   Genes: DAMO_2651
   KEGG R01067, R01830

14. sedoheptulose-7-phosphate:D-glyceraldehyde-3-phosphate glyceronetransferase, EC 2.2.1.2
   D-erythrose 4-phosphate(2-) + beta-D-fructofuranose 6-phosphate(2-) <-> sedoheptulose 7-phosphate(2-) + D-glyceraldehyde 3-phosphate  (intracellular)
   Genes: DAMO_0942
   KEGG R01827, R08575

15. ATP:D-fructose-6-phosphate 1-phosphotransferase, EC 2.7.1.11
   H(+) + D-fructofuranose 1,6-bisphosphate(4-) + ADP <-> ATP + beta-D-fructofuranose 6-phosphate(2-)  (intracellular)
   Genes: DAMO_0695 or DAMO_0174 or DAMO_2163 or DAMO_2650 or DAMO_2986
   KEGG R00756, R04779

16. D-Fructose-1,6-bisphosphate 1-phosphohydrolase, EC 3.1.3.11
   H2O + D-fructofuranose 1,6-bisphosphate(4-) <-> beta-D-fructofuranose 6-phosphate(2-) + phosphate  (intracellular)
   Genes: DAMO_0174 or DAMO_2163 or DAMO_2650 or DAMO_2986 or DAMO_0695
   KEGG R00762, R04780

17. alpha-D-Glucose 6-phosphate ketol-isomerase, EC 5.3.1.9
   beta-D-fructofuranose 6-phosphate(2-) <-> alpha-D-glucose 6-phosphate(2-)  (intracellular)
   Genes: DAMO_0488
   KEGG R02740

18. ADP:D-fructose-6-phosphate 1-phosphotransferase, EC 2.7.1.146
   H(+) + AMP + D-fructofuranose 1,6-bisphosphate(4-) <-> ADP + beta-D-fructofuranose 6-phosphate(2-)  (intracellular)
   Genes: DAMO_0174 or DAMO_0695 or DAMO_2163 or DAMO_2650 or DAMO_2986
   KEGG R05805, R09084

19. R02750, EC 2.7.1.15
   H(+) + 2-deoxy-D-ribofuranose 5-phosphate(2-) + ADP <-> ATP + Deoxyribose  (intracellular)
   Genes: DAMO_2804
   KEGG R02750

20. glyceraldehyde ferredoxin oxidoreductase, EC 1.2.7.5
   H(+) + reduced ferredoxin + D-glycerate <-> oxidized ferredoxin + H2O + D-glyceraldehyde  (intracellular)
   Genes: DAMO_2797
   KEGG R08571

Subsystem: Pentose phosphate pathway